Organism: Lancefieldella parvula DSM 20469. Proteins placed by automatic annotation (unreviewed entries).

Sub-pathway: GMP from XMP (L-Gln route)
Step 1 of 1: GMP synthase (glutamine-hydrolyzing) (EC 6.3.5.2). Genes: guaA (Apar_0189, C8W937)
  XMP + L-glutamine + ATP + H2O = GMP + L-glutamate + AMP + diphosphate + 2 H(+) [RHEA:11680]

Pathway: GMP biosynthesis (purine metabolism) in Lancefieldella parvula DSM 20469.
